Organism: Shewanella canadensis. Proteins placed by automatic annotation (unreviewed entries).

Sub-pathway: L-glutamate from L-proline
Step 2 of 2: L-glutamate gamma-semialdehyde dehydrogenase (EC 1.2.1.88); proline dehydrogenase (EC 1.5.5.2). Genes: putA (EKG38_05330, A0A3S0KCA2)
  L-glutamate 5-semialdehyde + NAD(+) + H2O = L-glutamate + NADH + 2 H(+) [RHEA:30235]
  L-proline + a quinone = (S)-1-pyrroline-5-carboxylate + a quinol + H(+) [RHEA:23784]

Pathway: L-proline degradation into L-glutamate (amino-acid degradation) in Shewanella canadensis.
